Organism: Microlunatus sagamiharensis. Proteins placed by automatic annotation (unreviewed entries).

Member: galactokinase (EC 2.7.1.6). Genes: galK (SAMN04488544_1678, A0A1H2MC94)
  alpha-D-galactose + ATP = alpha-D-galactose 1-phosphate + ADP + H(+) [RHEA:13553]
Member: UDP-glucose 4-epimerase (EC 5.1.3.2). Genes: SAMN04488544_0778 (A0A1H2LTI1)
  UDP-alpha-D-glucose = UDP-alpha-D-galactose [RHEA:22168]

Pathway: galactose metabolism (carbohydrate metabolism) in Microlunatus sagamiharensis.
